Molybdopterin biosynthesis in Bremerella volcania

Class: Cofactor biosynthesis. Proteins placed by automatic annotation (unreviewed entries).

Member: molybdopterin adenylyltransferase (EC 2.7.7.75). Genes: mog (Pan97_07910, A0A518C3I6)
  molybdopterin + ATP + H(+) = adenylyl-molybdopterin + diphosphate [RHEA:31331]
Member: molybdopterin molybdotransferase (EC 2.10.1.1). Genes: moeA (Pan97_53250, A0A518CG89)
  adenylyl-molybdopterin + molybdate = Mo-molybdopterin + AMP + H(+) [RHEA:35047]
Member: GTP 3',8-cyclase (EC 4.1.99.22). Genes: moaA_3 (Pan97_34200, A0A518CAW6)
  GTP + AH2 + S-adenosyl-L-methionine = (8S)-3',8-cyclo-7,8-dihydroguanosine 5'-triphosphate + 5'-deoxyadenosine + L-methionine + A + H(+) [RHEA:49576]
Member: cyclic pyranopterin monophosphate synthase (EC 4.6.1.17). Genes: moaC (Pan97_23650, A0A518C7Y0)
  (8S)-3',8-cyclo-7,8-dihydroguanosine 5'-triphosphate = cyclic pyranopterin phosphate + diphosphate [RHEA:49580]
Other members. Genes: Pan97_34180 (A0A518CAZ4)
